LPERR01G04140 targets (part 2 of 4)
Leersia perrieri, PlantRegMap

Method: promoter scan with the factor's binding motif, no further support

Genes with the motif in their promoter, continued:
LPERR03G02010, LPERR03G02060, LPERR03G02120, LPERR03G02230, LPERR03G02280, LPERR03G02300, LPERR03G02330, LPERR03G02350, LPERR03G02440, LPERR03G02450, LPERR03G02470, LPERR03G02570, LPERR03G02580, LPERR03G02630, LPERR03G02640, LPERR03G02650, LPERR03G02760, LPERR03G02770, LPERR03G02780, LPERR03G02810, LPERR03G02820, LPERR03G02960, LPERR03G03010, LPERR03G03050, LPERR03G03070,
LPERR03G03110, LPERR03G03130, LPERR03G03140, LPERR03G03260, LPERR03G03320, LPERR03G03350, LPERR03G03380, LPERR03G03420, LPERR03G03500, LPERR03G03600, LPERR03G03620, LPERR03G03630, LPERR03G03670, LPERR03G03710, LPERR03G03750, LPERR03G03790, LPERR03G03800, LPERR03G03840, LPERR03G03910, LPERR03G03920, LPERR03G03940, LPERR03G03980, LPERR03G04010, LPERR03G04070, LPERR03G04080,
LPERR03G04110, LPERR03G04170, LPERR03G04180, LPERR03G04260, LPERR03G04290, LPERR03G04330, LPERR03G04370, LPERR03G04380, LPERR03G04440, LPERR03G04520, LPERR03G04540, LPERR03G04560, LPERR03G04620, LPERR03G04650, LPERR03G04730, LPERR03G04740, LPERR03G04760, LPERR03G04770, LPERR03G04780, LPERR03G05030, LPERR03G05040, LPERR03G05090, LPERR03G05250, LPERR03G05280, LPERR03G05320,
LPERR03G05330, LPERR03G05340, LPERR03G05350, LPERR03G05400, LPERR03G05460, LPERR03G05490, LPERR03G05500, LPERR03G05580, LPERR03G05610, LPERR03G05640, LPERR03G05650, LPERR03G05670, LPERR03G05690, LPERR03G05750, LPERR03G05810, LPERR03G05840, LPERR03G05870, LPERR03G05960, LPERR03G06040, LPERR03G06060, LPERR03G06080, LPERR03G06090, LPERR03G06110, LPERR03G06120, LPERR03G06160,
LPERR03G06170, LPERR03G06180, LPERR03G06200, LPERR03G06260, LPERR03G06300, LPERR03G06340, LPERR03G06350, LPERR03G06370, LPERR03G06450, LPERR03G06460, LPERR03G06490, LPERR03G06500, LPERR03G06600, LPERR03G06630, LPERR03G06690, LPERR03G06720, LPERR03G06740, LPERR03G06780, LPERR03G06860, LPERR03G06880, LPERR03G06930, LPERR03G06990, LPERR03G07080, LPERR03G07090, LPERR03G07140,
LPERR03G07150, LPERR03G07160, LPERR03G07170, LPERR03G07180, LPERR03G07190, LPERR03G07200, LPERR03G07290, LPERR03G07380, LPERR03G07460, LPERR03G07480, LPERR03G07560, LPERR03G07570, LPERR03G07630, LPERR03G07640, LPERR03G07660, LPERR03G07680, LPERR03G07740, LPERR03G07760, LPERR03G07770, LPERR03G07780, LPERR03G07860, LPERR03G08020, LPERR03G08100, LPERR03G08170, LPERR03G08200,
LPERR03G08240, LPERR03G08250, LPERR03G08290, LPERR03G08370, LPERR03G08490, LPERR03G08550, LPERR03G08620, LPERR03G08680, LPERR03G08690, LPERR03G08730, LPERR03G08770, LPERR03G08800, LPERR03G08840, LPERR03G08930, LPERR03G08940, LPERR03G08950, LPERR03G09010, LPERR03G09040, LPERR03G09120, LPERR03G09150, LPERR03G09270, LPERR03G09360, LPERR03G09550, LPERR03G09590, LPERR03G09610,
LPERR03G09630, LPERR03G09640, LPERR03G09710, LPERR03G09720, LPERR03G09800, LPERR03G09810, LPERR03G09950, LPERR03G09980, LPERR03G10010, LPERR03G10080, LPERR03G10120, LPERR03G10190, LPERR03G10270, LPERR03G10340, LPERR03G10360, LPERR03G10580, LPERR03G10640, LPERR03G10670, LPERR03G10680, LPERR03G10880, LPERR03G10920, LPERR03G10990, LPERR03G11130, LPERR03G11160, LPERR03G11230,
LPERR03G11290, LPERR03G11320, LPERR03G11440, LPERR03G11450, LPERR03G11480, LPERR03G11520, LPERR03G11530, LPERR03G11570, LPERR03G11580, LPERR03G11650, LPERR03G11660, LPERR03G11770, LPERR03G11830, LPERR03G11850, LPERR03G11940, LPERR03G11970, LPERR03G11980, LPERR03G12080, LPERR03G12100, LPERR03G12170, LPERR03G12280, LPERR03G12320, LPERR03G12330, LPERR03G12460, LPERR03G12530,
LPERR03G12620, LPERR03G12790, LPERR03G12830, LPERR03G12850, LPERR03G12860, LPERR03G12960, LPERR03G13020, LPERR03G13080, LPERR03G13090, LPERR03G13100, LPERR03G13110, LPERR03G13200, LPERR03G13210, LPERR03G13230, LPERR03G13280, LPERR03G13290, LPERR03G13440, LPERR03G13530, LPERR03G13550, LPERR03G13590, LPERR03G13790, LPERR03G13850, LPERR03G13860, LPERR03G13880, LPERR03G14040,
LPERR03G14070, LPERR03G14120, LPERR03G14160, LPERR03G14170, LPERR03G14210, LPERR03G14360, LPERR03G14380, LPERR03G14470, LPERR03G14480, LPERR03G14520, LPERR03G14620, LPERR03G14630, LPERR03G14640, LPERR03G14700, LPERR03G14730, LPERR03G14750, LPERR03G14770, LPERR03G14800, LPERR03G14860, LPERR03G14870, LPERR03G14880, LPERR03G14920, LPERR03G14950, LPERR03G14970, LPERR03G14990,
LPERR03G15000, LPERR03G15100, LPERR03G15110, LPERR03G15130, LPERR03G15150, LPERR03G15190, LPERR03G15210, LPERR03G15240, LPERR03G15250, LPERR03G15280, LPERR03G15310, LPERR03G15330, LPERR03G15350, LPERR03G15380, LPERR03G15390, LPERR03G15460, LPERR03G15500, LPERR03G15510, LPERR03G15540, LPERR03G15570, LPERR03G15610, LPERR03G15630, LPERR03G15700, LPERR03G15730, LPERR03G15750,
LPERR03G15770, LPERR03G15830, LPERR03G15880, LPERR03G15930, LPERR03G15950, LPERR03G15980, LPERR03G16020, LPERR03G16030, LPERR03G16040, LPERR03G16060, LPERR03G16100, LPERR03G16280, LPERR03G16360, LPERR03G16380, LPERR03G16390, LPERR03G16400, LPERR03G16430, LPERR03G16510, LPERR03G16530, LPERR03G16540, LPERR03G16570, LPERR03G16680, LPERR03G16740, LPERR03G16760, LPERR03G16770,
LPERR03G16790, LPERR03G16860, LPERR03G16970, LPERR03G17000, LPERR03G17010, LPERR03G17040, LPERR03G17090, LPERR03G17200, LPERR03G17220, LPERR03G17350, LPERR03G17420, LPERR03G17460, LPERR03G17480, LPERR03G17590, LPERR03G17660, LPERR03G17670, LPERR03G17680, LPERR03G17730, LPERR03G17820, LPERR03G17840, LPERR03G17890, LPERR03G17920, LPERR03G17940, LPERR03G17970, LPERR03G18000,
LPERR03G18010, LPERR03G18060, LPERR03G18080, LPERR03G18090, LPERR03G18180, LPERR03G18190, LPERR03G18200, LPERR03G18210, LPERR03G18290, LPERR03G18300, LPERR03G18320, LPERR03G18490, LPERR03G18510, LPERR03G18550, LPERR03G18560, LPERR03G18570, LPERR03G18590, LPERR03G18600, LPERR03G18620, LPERR03G18630, LPERR03G18640, LPERR03G18670, LPERR03G18770, LPERR03G18800, LPERR03G18840,
LPERR03G18880, LPERR03G18890, LPERR03G18900, LPERR03G18910, LPERR03G18940, LPERR03G19000, LPERR03G19020, LPERR03G19070, LPERR03G19120, LPERR03G19130, LPERR03G19210, LPERR03G19220, LPERR03G19230, LPERR03G19240, LPERR03G19290, LPERR03G19300, LPERR03G19400, LPERR03G19430, LPERR03G19460, LPERR03G19500, LPERR03G19550, LPERR03G19580, LPERR03G19700, LPERR03G19710, LPERR03G19720,
LPERR03G19790, LPERR03G19940, LPERR03G20040, LPERR03G20070, LPERR03G20120, LPERR03G20180, LPERR03G20190, LPERR03G20290, LPERR03G20300, LPERR03G20400, LPERR03G20420, LPERR03G20440, LPERR03G20590, LPERR03G20630, LPERR03G20700, LPERR03G20730, LPERR03G20820, LPERR03G20900, LPERR03G20950, LPERR03G21030, LPERR03G21040, LPERR03G21080, LPERR03G21090, LPERR03G21120, LPERR03G21130,
LPERR03G21200, LPERR03G21220, LPERR03G21250, LPERR03G21270, LPERR03G21280, LPERR03G21290, LPERR03G21330, LPERR03G21360, LPERR03G21460, LPERR03G21500, LPERR03G21560, LPERR03G21570, LPERR03G21640, LPERR03G21660, LPERR03G21770, LPERR03G21820, LPERR03G21850, LPERR03G21880, LPERR03G21890, LPERR03G21910, LPERR03G21920, LPERR03G21930, LPERR03G21950, LPERR03G22020, LPERR03G22050,
LPERR03G22070, LPERR03G22100, LPERR03G22120, LPERR03G22170, LPERR03G22210, LPERR03G22260, LPERR03G22330, LPERR03G22340, LPERR03G22390, LPERR03G22420, LPERR03G22450, LPERR03G22540, LPERR03G22610, LPERR03G22620, LPERR03G22640, LPERR03G22670, LPERR03G22700, LPERR03G22720, LPERR03G22750, LPERR03G22780, LPERR03G22790, LPERR03G22800, LPERR03G22900, LPERR03G23060, LPERR03G23120,
LPERR03G23130, LPERR03G23190, LPERR03G23210, LPERR03G23230, LPERR03G23290, LPERR03G23370, LPERR03G23390, LPERR03G23400, LPERR03G23410, LPERR03G23440, LPERR03G23470, LPERR03G23550, LPERR03G23560, LPERR03G23580, LPERR03G23600, LPERR03G23610, LPERR03G23630, LPERR03G23640, LPERR03G23660, LPERR03G23670, LPERR03G23720, LPERR03G23750, LPERR03G23810, LPERR03G23830, LPERR03G23840,
LPERR03G23870, LPERR03G23890, LPERR03G23900, LPERR03G23920, LPERR03G23930, LPERR03G23950, LPERR03G23970, LPERR03G23980, LPERR03G23990, LPERR03G24010, LPERR03G24050, LPERR03G24070, LPERR03G24110, LPERR03G24220, LPERR03G24280, LPERR03G24340, LPERR03G24360, LPERR03G24480, LPERR03G24490, LPERR03G24500, LPERR03G24510, LPERR03G24520, LPERR03G24550, LPERR03G24580, LPERR03G24690,
LPERR03G24760, LPERR03G24800, LPERR03G24840, LPERR03G24880, LPERR03G24890, LPERR03G24940, LPERR03G24970, LPERR03G25020, LPERR03G25030, LPERR03G25070, LPERR03G25080, LPERR03G25090, LPERR03G25100, LPERR03G25120, LPERR03G25190, LPERR03G25210, LPERR03G25220, LPERR03G25310, LPERR03G25470, LPERR03G25500, LPERR03G25520, LPERR03G25570, LPERR03G25600, LPERR03G25650, LPERR03G25660,
LPERR03G25680, LPERR03G25740, LPERR03G25750, LPERR03G25810, LPERR03G25830, LPERR03G25970, LPERR03G25980, LPERR03G25990, LPERR03G26030, LPERR03G26040, LPERR03G26190, LPERR03G26250, LPERR03G26260, LPERR03G26270, LPERR03G26320, LPERR03G26340, LPERR03G26430, LPERR03G26460, LPERR03G26480, LPERR03G26510, LPERR03G26520, LPERR03G26600, LPERR03G26620, LPERR03G26660, LPERR03G26760,
LPERR03G26770, LPERR03G26780, LPERR03G26890, LPERR03G26910, LPERR03G26920, LPERR03G26980, LPERR03G27060, LPERR03G27080, LPERR03G27130, LPERR03G27170, LPERR03G27190, LPERR03G27270, LPERR03G27290, LPERR03G27300, LPERR03G27350, LPERR03G27370, LPERR03G27380, LPERR03G27430, LPERR03G27450, LPERR03G27460, LPERR03G27500, LPERR03G27530, LPERR03G27570, LPERR03G27640, LPERR03G27650,
LPERR03G27670, LPERR03G27790, LPERR03G27880, LPERR03G27940, LPERR03G27970, LPERR03G28080, LPERR03G28100, LPERR03G28230, LPERR03G28380, LPERR03G28400, LPERR03G28420, LPERR03G28500, LPERR03G28510, LPERR03G28570, LPERR03G28590, LPERR03G28670, LPERR03G28710, LPERR03G28760, LPERR03G28770, LPERR03G28810, LPERR03G28820, LPERR03G28830, LPERR03G28860, LPERR03G28960, LPERR03G28980,
LPERR03G29000, LPERR03G29070, LPERR03G29100, LPERR03G29130, LPERR03G29150, LPERR03G29190, LPERR03G29200, LPERR03G29350, LPERR03G29380, LPERR03G29420, LPERR03G29440, LPERR03G29470, LPERR03G29570, LPERR03G29640, LPERR03G29650, LPERR03G29680, LPERR03G29750, LPERR03G29800, LPERR03G29840, LPERR03G29930, LPERR03G29940, LPERR03G29950, LPERR03G29960, LPERR03G30010, LPERR03G30080,
LPERR03G30120, LPERR03G30130, LPERR03G30140, LPERR03G30160, LPERR03G30200, LPERR03G30230, LPERR03G30270, LPERR03G30290, LPERR03G30300, LPERR03G30320, LPERR03G30420, LPERR03G30430, LPERR03G30470, LPERR03G30490, LPERR03G30510, LPERR03G30590, LPERR03G30700, LPERR03G30720, LPERR03G30760, LPERR03G30770, LPERR03G30800, LPERR03G30840, LPERR03G30900, LPERR03G30920, LPERR03G30960,
LPERR03G30990, LPERR03G31000, LPERR03G31030, LPERR03G31050, LPERR03G31060, LPERR03G31070, LPERR03G31090, LPERR03G31140, LPERR03G31150, LPERR03G31210, LPERR03G31230, LPERR03G31240, LPERR03G31270, LPERR03G31290, LPERR03G31360, LPERR03G31370, LPERR03G31380, LPERR03G31410, LPERR03G31440, LPERR03G31450, LPERR03G31470, LPERR03G31500, LPERR03G31520, LPERR03G31560, LPERR03G31590,
LPERR03G31600, LPERR03G31610, LPERR03G31620, LPERR03G31660, LPERR03G31670, LPERR03G31730, LPERR03G31810, LPERR03G31830, LPERR03G31840, LPERR03G31940, LPERR03G31990, LPERR03G32000, LPERR03G32030, LPERR03G32060, LPERR03G32110, LPERR03G32120, LPERR03G32130, LPERR03G32160, LPERR03G32170, LPERR03G32180, LPERR03G32250, LPERR03G32420, LPERR03G32430, LPERR03G32630, LPERR03G32640,
LPERR03G32670, LPERR03G32730, LPERR03G32770, LPERR03G32780, LPERR03G32800, LPERR03G32830, LPERR03G32930, LPERR03G33020, LPERR03G33080, LPERR03G33120, LPERR03G33260, LPERR03G33300, LPERR03G33340, LPERR03G33350, LPERR03G33360, LPERR03G33400, LPERR03G33440, LPERR03G33460, LPERR03G33510, LPERR03G33580, LPERR03G33610, LPERR03G33730, LPERR03G33750, LPERR03G33870, LPERR03G33920,
LPERR03G33950, LPERR03G33960, LPERR03G33970, LPERR03G34120, LPERR03G34150, LPERR03G34230, LPERR03G34260, LPERR03G34270, LPERR03G34330, LPERR03G34350, LPERR03G34360, LPERR03G34430, LPERR03G34490, LPERR03G34530, LPERR03G34560, LPERR03G34570, LPERR03G34580, LPERR03G34640, LPERR03G34680, LPERR03G34690, LPERR03G34720, LPERR03G34730, LPERR03G34800, LPERR03G34810, LPERR03G34860,
LPERR03G34920, LPERR03G35060, LPERR03G35090, LPERR03G35100, LPERR03G35140, LPERR03G35200, LPERR03G35260, LPERR03G35290, LPERR03G35380, LPERR03G35400, LPERR03G35430, LPERR03G35470, LPERR03G35500, LPERR03G35620, LPERR03G35630, LPERR03G35640, LPERR03G35650, LPERR03G35740, LPERR03G35760, LPERR03G35790, LPERR04G00020, LPERR04G00060, LPERR04G00070, LPERR04G00090, LPERR04G00120,
LPERR04G00170, LPERR04G00190, LPERR04G00210, LPERR04G00310, LPERR04G00380, LPERR04G00390, LPERR04G00570, LPERR04G00680, LPERR04G00750, LPERR04G00770, LPERR04G00800, LPERR04G00830, LPERR04G00870, LPERR04G00920, LPERR04G01010, LPERR04G01080, LPERR04G01190, LPERR04G01230, LPERR04G01370, LPERR04G01380, LPERR04G01420, LPERR04G01430, LPERR04G01470, LPERR04G01480, LPERR04G01640,
LPERR04G01680, LPERR04G01720, LPERR04G01800, LPERR04G01830, LPERR04G01880, LPERR04G01930, LPERR04G01970, LPERR04G02060, LPERR04G02070, LPERR04G02110, LPERR04G02120, LPERR04G02170, LPERR04G02180, LPERR04G02200, LPERR04G02250, LPERR04G02490, LPERR04G02500, LPERR04G02520, LPERR04G02530, LPERR04G02570, LPERR04G02590, LPERR04G02640, LPERR04G02700, LPERR04G02720, LPERR04G02760,
LPERR04G02790, LPERR04G02840, LPERR04G02890, LPERR04G02920, LPERR04G02940, LPERR04G02960, LPERR04G03350, LPERR04G03460, LPERR04G03470, LPERR04G03510, LPERR04G03630, LPERR04G03680, LPERR04G03710, LPERR04G03750, LPERR04G03790, LPERR04G03850, LPERR04G03890, LPERR04G03930, LPERR04G04060, LPERR04G04090, LPERR04G04100, LPERR04G04120, LPERR04G04170, LPERR04G04190, LPERR04G04200,
LPERR04G04230, LPERR04G04320, LPERR04G04330, LPERR04G04380, LPERR04G04420, LPERR04G04430, LPERR04G04450, LPERR04G04500, LPERR04G04510, LPERR04G04530, LPERR04G04610, LPERR04G04620, LPERR04G04630, LPERR04G04650, LPERR04G04690, LPERR04G04780, LPERR04G04800, LPERR04G04810, LPERR04G04840, LPERR04G04900, LPERR04G04940, LPERR04G04990, LPERR04G05000, LPERR04G05020, LPERR04G05060,
LPERR04G05070, LPERR04G05130, LPERR04G05190, LPERR04G05210, LPERR04G05400, LPERR04G05410, LPERR04G05450, LPERR04G05550, LPERR04G05560, LPERR04G05570, LPERR04G05620, LPERR04G05630, LPERR04G05660, LPERR04G05670, LPERR04G05680, LPERR04G05690, LPERR04G05710, LPERR04G05780, LPERR04G05810, LPERR04G05820, LPERR04G05850, LPERR04G05880, LPERR04G05890, LPERR04G06010, LPERR04G06040,
LPERR04G06050, LPERR04G06070, LPERR04G06140, LPERR04G06260, LPERR04G06290, LPERR04G06340, LPERR04G06350, LPERR04G06360, LPERR04G06440, LPERR04G06450, LPERR04G06460, LPERR04G06580, LPERR04G06660, LPERR04G06720, LPERR04G06760, LPERR04G06770, LPERR04G06810, LPERR04G06820, LPERR04G06870, LPERR04G06910, LPERR04G06930, LPERR04G06990, LPERR04G07100, LPERR04G07130, LPERR04G07170,
LPERR04G07210, LPERR04G07230, LPERR04G07380, LPERR04G07410, LPERR04G07440, LPERR04G07450, LPERR04G07460, LPERR04G07470, LPERR04G07510, LPERR04G07520, LPERR04G07530, LPERR04G07610, LPERR04G07710, LPERR04G07730, LPERR04G07790, LPERR04G07830, LPERR04G07850, LPERR04G07860, LPERR04G07870, LPERR04G07880, LPERR04G07920, LPERR04G08040, LPERR04G08060, LPERR04G08080, LPERR04G08130,
LPERR04G08180, LPERR04G08200, LPERR04G08210, LPERR04G08220, LPERR04G08350, LPERR04G08360, LPERR04G08370, LPERR04G08440, LPERR04G08520, LPERR04G08540, LPERR04G08560, LPERR04G08620, LPERR04G08670, LPERR04G08680, LPERR04G08730, LPERR04G08770, LPERR04G08840, LPERR04G08890, LPERR04G08960, LPERR04G08980, LPERR04G08990, LPERR04G09010, LPERR04G09040, LPERR04G09050, LPERR04G09080,
LPERR04G09160, LPERR04G09180, LPERR04G09210, LPERR04G09220, LPERR04G09230, LPERR04G09310, LPERR04G09350, LPERR04G09360, LPERR04G09430, LPERR04G09640, LPERR04G09650, LPERR04G09680, LPERR04G09700, LPERR04G09740, LPERR04G09780, LPERR04G09790, LPERR04G09800, LPERR04G09830, LPERR04G09880, LPERR04G09950, LPERR04G10060, LPERR04G10070, LPERR04G10180, LPERR04G10200, LPERR04G10210,
LPERR04G10240, LPERR04G10250, LPERR04G10260, LPERR04G10270, LPERR04G10280, LPERR04G10300, LPERR04G10390, LPERR04G10450, LPERR04G10460, LPERR04G10470, LPERR04G10480, LPERR04G10510, LPERR04G10550, LPERR04G10570, LPERR04G10650, LPERR04G10740, LPERR04G10750, LPERR04G10780, LPERR04G10820, LPERR04G10830, LPERR04G10840, LPERR04G10870, LPERR04G10910, LPERR04G10920, LPERR04G10940,
LPERR04G10990, LPERR04G11090, LPERR04G11160, LPERR04G11190, LPERR04G11260, LPERR04G11280, LPERR04G11330, LPERR04G11450, LPERR04G11600, LPERR04G11700, LPERR04G11790, LPERR04G11840, LPERR04G11870, LPERR04G11900, LPERR04G11970, LPERR04G11980, LPERR04G12020, LPERR04G12030, LPERR04G12050, LPERR04G12080, LPERR04G12100, LPERR04G12160, LPERR04G12190, LPERR04G12200, LPERR04G12210,
LPERR04G12220, LPERR04G12350, LPERR04G12360, LPERR04G12370, LPERR04G12380, LPERR04G12430, LPERR04G12450, LPERR04G12490, LPERR04G12510, LPERR04G12540, LPERR04G12560, LPERR04G12570, LPERR04G12580, LPERR04G12610, LPERR04G12680, LPERR04G12740, LPERR04G12810, LPERR04G12830, LPERR04G12860, LPERR04G12910, LPERR04G12950, LPERR04G13070, LPERR04G13100, LPERR04G13130, LPERR04G13140,
LPERR04G13180, LPERR04G13340, LPERR04G13380, LPERR04G13390, LPERR04G13410, LPERR04G13420, LPERR04G13440, LPERR04G13450, LPERR04G13500, LPERR04G13540, LPERR04G13550, LPERR04G13760, LPERR04G13820, LPERR04G13880, LPERR04G13970, LPERR04G14020, LPERR04G14100, LPERR04G14270, LPERR04G14390, LPERR04G14410, LPERR04G14510, LPERR04G14580, LPERR04G14650, LPERR04G14710, LPERR04G14760,
LPERR04G14790, LPERR04G14840, LPERR04G14890, LPERR04G14910, LPERR04G14920, LPERR04G14980, LPERR04G15050, LPERR04G15080, LPERR04G15090, LPERR04G15120, LPERR04G15140, LPERR04G15210, LPERR04G15230, LPERR04G15240, LPERR04G15270, LPERR04G15330, LPERR04G15400, LPERR04G15490, LPERR04G15550, LPERR04G15750, LPERR04G15810, LPERR04G15830, LPERR04G15920, LPERR04G16030, LPERR04G16040,
LPERR04G16160, LPERR04G16180, LPERR04G16220, LPERR04G16380, LPERR04G16600, LPERR04G16640, LPERR04G16650, LPERR04G16730, LPERR04G16780, LPERR04G16810, LPERR04G16820, LPERR04G16970, LPERR04G16990, LPERR04G17050, LPERR04G17120, LPERR04G17150, LPERR04G17180, LPERR04G17210, LPERR04G17240, LPERR04G17250, LPERR04G17280, LPERR04G17320, LPERR04G17390, LPERR04G17450, LPERR04G17510,
LPERR04G17620, LPERR04G17730, LPERR04G17780, LPERR04G17860, LPERR04G17870, LPERR04G17960, LPERR04G18210, LPERR04G18230, LPERR04G18340, LPERR04G18400, LPERR04G18430, LPERR04G18550, LPERR04G18640, LPERR04G18730, LPERR04G18780, LPERR04G18820, LPERR04G18830, LPERR04G18840, LPERR04G18860, LPERR04G18870, LPERR04G18910, LPERR04G18920, LPERR04G18990, LPERR04G19010, LPERR04G19090,
LPERR04G19230, LPERR04G19240, LPERR04G19280, LPERR04G19360, LPERR04G19380, LPERR04G19570, LPERR04G19660, LPERR04G19680, LPERR04G19750, LPERR04G19820, LPERR04G19840, LPERR04G19890, LPERR04G20080, LPERR04G20210, LPERR04G20220, LPERR04G20240, LPERR04G20350, LPERR04G20380, LPERR04G20390, LPERR04G20440, LPERR04G20460, LPERR04G20560, LPERR04G20600, LPERR04G20610, LPERR04G20620,
LPERR04G20670, LPERR04G20750, LPERR04G20880, LPERR04G20920, LPERR04G20940, LPERR04G20960, LPERR04G20970, LPERR04G20980, LPERR04G21000, LPERR04G21010, LPERR04G21030, LPERR04G21050, LPERR04G21060, LPERR04G21080, LPERR04G21090, LPERR04G21400, LPERR04G21410, LPERR04G21480, LPERR04G21530, LPERR04G21540, LPERR04G21570, LPERR04G21590, LPERR04G21630, LPERR04G21720, LPERR04G21750,
LPERR04G21760, LPERR04G21850, LPERR04G21930, LPERR04G21960, LPERR04G22170, LPERR04G22210, LPERR04G22350, LPERR04G22480, LPERR04G22550, LPERR04G22570, LPERR04G22600, LPERR04G22680, LPERR04G22690, LPERR04G22700, LPERR04G22720, LPERR04G22800, LPERR04G22810, LPERR04G22820, LPERR04G22860, LPERR04G22870, LPERR04G22890, LPERR04G22930, LPERR04G22940, LPERR04G22960, LPERR04G22980,
LPERR04G23010, LPERR04G23040, LPERR04G23080, LPERR04G23180, LPERR04G23190, LPERR04G23230, LPERR04G23240, LPERR04G23270, LPERR04G23280, LPERR04G23300, LPERR04G23360, LPERR04G23460, LPERR04G23540, LPERR04G23590, LPERR04G23620, LPERR04G23660, LPERR04G23690, LPERR04G23710, LPERR04G23750, LPERR04G23760, LPERR04G23790, LPERR04G23850, LPERR04G23880, LPERR04G23930, LPERR04G23940,
LPERR04G23990, LPERR04G24070, LPERR04G24080, LPERR04G24090, LPERR04G24130, LPERR04G24240, LPERR04G24270, LPERR04G24330, LPERR04G24430, LPERR04G24480, LPERR04G24510, LPERR04G24520, LPERR04G24540, LPERR04G24550, LPERR04G24560, LPERR04G24580, LPERR04G24600, LPERR04G24610, LPERR04G24710, LPERR04G24730, LPERR04G24760, LPERR04G24770, LPERR04G24780, LPERR04G24790, LPERR04G24800,
LPERR04G24850, LPERR04G24910, LPERR04G24940, LPERR04G24970, LPERR04G24980, LPERR04G24990, LPERR04G25000, LPERR04G25120, LPERR04G25150, LPERR04G25180, LPERR04G25340, LPERR04G25400, LPERR04G25420, LPERR04G25430, LPERR04G25440, LPERR04G25460, LPERR04G25520, LPERR04G25550, LPERR04G25690, LPERR04G25700, LPERR04G25730, LPERR04G25790, LPERR04G25810, LPERR04G25820, LPERR04G26070,
LPERR04G26090, LPERR04G26100, LPERR04G26160, LPERR04G26250, LPERR04G26380, LPERR05G00090, LPERR05G00100, LPERR05G00130, LPERR05G00290, LPERR05G00300, LPERR05G00350, LPERR05G00360, LPERR05G00370, LPERR05G00450, LPERR05G00630, LPERR05G00640, LPERR05G00680, LPERR05G00700, LPERR05G00720, LPERR05G00840, LPERR05G00860, LPERR05G00890, LPERR05G00900, LPERR05G00970, LPERR05G01000,
LPERR05G01140, LPERR05G01150, LPERR05G01180, LPERR05G01190, LPERR05G01290, LPERR05G01310, LPERR05G01370, LPERR05G01460, LPERR05G01470, LPERR05G01520, LPERR05G01590, LPERR05G01620, LPERR05G01650, LPERR05G01670, LPERR05G01680, LPERR05G01720, LPERR05G01830, LPERR05G01880, LPERR05G01940, LPERR05G01970, LPERR05G02030, LPERR05G02080, LPERR05G02130, LPERR05G02190, LPERR05G02200,
LPERR05G02210, LPERR05G02220, LPERR05G02230, LPERR05G02240, LPERR05G02270, LPERR05G02310, LPERR05G02330, LPERR05G02350, LPERR05G02360, LPERR05G02380, LPERR05G02450, LPERR05G02510, LPERR05G02520, LPERR05G02570, LPERR05G02630, LPERR05G02690, LPERR05G02700, LPERR05G02730, LPERR05G02740, LPERR05G02750, LPERR05G02760, LPERR05G02770, LPERR05G02780, LPERR05G02790, LPERR05G02800,
LPERR05G02840, LPERR05G02920, LPERR05G02930, LPERR05G02940, LPERR05G03030, LPERR05G03040, LPERR05G03080, LPERR05G03140, LPERR05G03240, LPERR05G03260, LPERR05G03280, LPERR05G03290, LPERR05G03320, LPERR05G03350, LPERR05G03360, LPERR05G03390, LPERR05G03430, LPERR05G03460, LPERR05G03470, LPERR05G03530, LPERR05G03580, LPERR05G03590, LPERR05G03630, LPERR05G03660, LPERR05G03670,
LPERR05G03680, LPERR05G03710, LPERR05G03770, LPERR05G03810, LPERR05G03930, LPERR05G03940, LPERR05G03950, LPERR05G04060, LPERR05G04070, LPERR05G04190, LPERR05G04230, LPERR05G04250, LPERR05G04320, LPERR05G04400, LPERR05G04430, LPERR05G04440, LPERR05G04520, LPERR05G04550, LPERR05G04600, LPERR05G04660, LPERR05G04670, LPERR05G04700, LPERR05G04730, LPERR05G04740, LPERR05G04760,
LPERR05G04810, LPERR05G04820, LPERR05G04830, LPERR05G04850, LPERR05G05010, LPERR05G05090, LPERR05G05160, LPERR05G05190, LPERR05G05210, LPERR05G05220, LPERR05G05250, LPERR05G05350, LPERR05G05360, LPERR05G05420, LPERR05G05430, LPERR05G05450, LPERR05G05460, LPERR05G05480, LPERR05G05500, LPERR05G05600, LPERR05G05680, LPERR05G05740, LPERR05G05780, LPERR05G05800, LPERR05G05840,
LPERR05G05850, LPERR05G05860, LPERR05G05880, LPERR05G05890, LPERR05G05900, LPERR05G05920, LPERR05G05950, LPERR05G05980, LPERR05G06030, LPERR05G06050, LPERR05G06090, LPERR05G06100, LPERR05G06110, LPERR05G06170, LPERR05G06220, LPERR05G06230, LPERR05G06270, LPERR05G06290, LPERR05G06320, LPERR05G06340, LPERR05G06370, LPERR05G06410, LPERR05G06420, LPERR05G06440, LPERR05G06450,
LPERR05G06490, LPERR05G06590, LPERR05G06620, LPERR05G06870, LPERR05G06980, LPERR05G07000, LPERR05G07070, LPERR05G07160, LPERR05G07190, LPERR05G07200, LPERR05G07220, LPERR05G07240, LPERR05G07270, LPERR05G07310, LPERR05G07360, LPERR05G07370, LPERR05G07390, LPERR05G07400, LPERR05G07430, LPERR05G07460, LPERR05G07590, LPERR05G07610, LPERR05G07660, LPERR05G07780, LPERR05G07820,
LPERR05G07850, LPERR05G07890, LPERR05G07950, LPERR05G08140, LPERR05G08160, LPERR05G08200, LPERR05G08280, LPERR05G08300, LPERR05G08360, LPERR05G08430, LPERR05G08460, LPERR05G08490, LPERR05G08510, LPERR05G08590, LPERR05G08600, LPERR05G08610, LPERR05G08660, LPERR05G08690, LPERR05G08710, LPERR05G08740, LPERR05G08760, LPERR05G08780, LPERR05G08810, LPERR05G08820, LPERR05G08830,
LPERR05G08840, LPERR05G08890, LPERR05G08910, LPERR05G08940, LPERR05G08960, LPERR05G08970, LPERR05G08980, LPERR05G09000, LPERR05G09070, LPERR05G09080, LPERR05G09090, LPERR05G09100, LPERR05G09130, LPERR05G09150, LPERR05G09270, LPERR05G09340, LPERR05G09360, LPERR05G09380, LPERR05G09400, LPERR05G09420, LPERR05G09470, LPERR05G09510, LPERR05G09580, LPERR05G09620, LPERR05G09670,
LPERR05G09680, LPERR05G09770, LPERR05G09780, LPERR05G09790, LPERR05G09830, LPERR05G09900, LPERR05G09920, LPERR05G10010, LPERR05G10040, LPERR05G10070, LPERR05G10080, LPERR05G10140, LPERR05G10170, LPERR05G10220, LPERR05G10230, LPERR05G10240, LPERR05G10320, LPERR05G10330, LPERR05G10340, LPERR05G10370, LPERR05G10380, LPERR05G10440, LPERR05G10490, LPERR05G10500, LPERR05G10520,
LPERR05G10560, LPERR05G10580, LPERR05G10660, LPERR05G10720, LPERR05G10750, LPERR05G10760, LPERR05G10770, LPERR05G10790, LPERR05G10920, LPERR05G10940, LPERR05G10960, LPERR05G10990, LPERR05G11100, LPERR05G11170, LPERR05G11180, LPERR05G11230, LPERR05G11250, LPERR05G11320, LPERR05G11340, LPERR05G11540, LPERR05G11560, LPERR05G11630, LPERR05G11680, LPERR05G11730, LPERR05G11780,
LPERR05G11850, LPERR05G11950, LPERR05G12030, LPERR05G12050, LPERR05G12080, LPERR05G12120, LPERR05G12130, LPERR05G12200, LPERR05G12300, LPERR05G12320, LPERR05G12330, LPERR05G12340, LPERR05G12350, LPERR05G12380, LPERR05G12410, LPERR05G12420, LPERR05G12510, LPERR05G12520, LPERR05G12550, LPERR05G12600, LPERR05G12630, LPERR05G12640, LPERR05G12690, LPERR05G12710, LPERR05G12830,
LPERR05G12920, LPERR05G12960, LPERR05G12990, LPERR05G13040, LPERR05G13090, LPERR05G13120, LPERR05G13130, LPERR05G13190, LPERR05G13250, LPERR05G13270, LPERR05G13330, LPERR05G13360, LPERR05G13410, LPERR05G13420, LPERR05G13460, LPERR05G13490, LPERR05G13530, LPERR05G13540, LPERR05G13610, LPERR05G13660, LPERR05G13700, LPERR05G13740, LPERR05G13760, LPERR05G13800, LPERR05G13830,
LPERR05G13840, LPERR05G13880, LPERR05G13890, LPERR05G13930, LPERR05G13970, LPERR05G14130, LPERR05G14160, LPERR05G14380, LPERR05G14440, LPERR05G14540, LPERR05G14580, LPERR05G14680, LPERR05G14750, LPERR05G14790, LPERR05G14860, LPERR05G14930, LPERR05G15060, LPERR05G15130, LPERR05G15210, LPERR05G15330, LPERR05G15360, LPERR05G15400, LPERR05G15470, LPERR05G15520, LPERR05G15560,
LPERR05G15610, LPERR05G15620, LPERR05G15640, LPERR05G15660, LPERR05G15670, LPERR05G15830, LPERR05G15840, LPERR05G15850, LPERR05G15880, LPERR05G16110, LPERR05G16140, LPERR05G16240, LPERR05G16270, LPERR05G16330, LPERR05G16370, LPERR05G16390, LPERR05G16440, LPERR05G16450, LPERR05G16490, LPERR05G16560, LPERR05G16570, LPERR05G16580, LPERR05G16590, LPERR05G16620, LPERR05G16640,
LPERR05G16670, LPERR05G16750, LPERR05G16820, LPERR05G16850, LPERR05G16920, LPERR05G16980, LPERR05G16990, LPERR05G17040, LPERR05G17050, LPERR05G17120, LPERR05G17150, LPERR05G17210, LPERR05G17290, LPERR05G17330, LPERR05G17400, LPERR05G17430, LPERR05G17470, LPERR05G17490, LPERR05G17500, LPERR05G17520, LPERR05G17580, LPERR05G17640, LPERR05G17680, LPERR05G17700, LPERR05G17730,
LPERR05G17870, LPERR05G17880, LPERR05G17890, LPERR05G17970, LPERR05G18040, LPERR05G18050, LPERR05G18070, LPERR05G18180, LPERR05G18220, LPERR05G18250, LPERR05G18260, LPERR05G18270, LPERR05G18290, LPERR05G18330, LPERR05G18340, LPERR05G18400, LPERR05G18440, LPERR05G18480, LPERR05G18490, LPERR05G18550, LPERR05G18560, LPERR05G18590, LPERR05G18680, LPERR05G18690, LPERR05G18700,
LPERR05G18750, LPERR05G18760, LPERR05G18780, LPERR05G18810, LPERR05G18840, LPERR05G18850, LPERR05G18870, LPERR05G18890, LPERR05G18990, LPERR05G19010, LPERR05G19030, LPERR05G19050, LPERR05G19130, LPERR05G19140, LPERR05G19150, LPERR05G19190, LPERR05G19240, LPERR05G19260, LPERR05G19340, LPERR05G19420, LPERR05G19450, LPERR05G19460, LPERR05G19520, LPERR05G19530, LPERR05G19540
